Protein homeostasis > ubiquitin-proteasome system > ubiquitin-fold protein deconjugation > RUB deconjugation
Davidia involucrata, MapMan bin assignment (PLAZA 5.0)

Identifier: 19.2.3.3
Parent bin: Protein homeostasis > ubiquitin-proteasome system > ubiquitin-fold protein deconjugation
Child terms with annotated genes: Protein homeostasis > ubiquitin-proteasome system > ubiquitin-fold protein deconjugation > RUB deconjugation > COP9 signalosome complex (12); Protein homeostasis > ubiquitin-proteasome system > ubiquitin-fold protein deconjugation > RUB deconjugation > deneddylase activities (6)

Protein homeostasis > ubiquitin-proteasome system > ubiquitin-fold protein deconjugation > RUB deconjugation > COP9 signalosome complex (12):
- Dinv12305
- Dinv16518
- Dinv19343
- Dinv19634
- Dinv24253
- Dinv25679
- Dinv33366
- Dinv36062
- Dinv42528
- Dinv43620
- Dinv43765
- Dinv44067

Protein homeostasis > ubiquitin-proteasome system > ubiquitin-fold protein deconjugation > RUB deconjugation > deneddylase activities (6):
- Dinv23149
- Dinv10838
- Dinv39188
- Dinv18268
- Dinv21679
- Dinv28848
